Regulon: gene00903-v1.0-hybrid targets
Species: Fragaria vesca
Database: PlantRegMap
Method: promoter motif matches that lie in conserved elements or pass the FunTFBS conservation filter

Targets with a functional binding site (FunTFBS) (16):
gene10413-v1.0-hybrid, gene19496-v1.0-hybrid, gene17191-v1.0-hybrid, gene29450-v1.0-hybrid, gene23898-v1.0-hybrid, gene15963-v1.0-hybrid, gene15018-v1.0-hybrid, gene05829-v1.0-hybrid, gene01989-v1.0-hybrid, gene03703-v1.0-hybrid, gene20850-v1.0-hybrid, gene03923-v1.0-hybrid, gene22462-v1.0-hybrid, gene05838-v1.0-hybrid, gene09450-v1.0-hybrid, gene25926-v1.0-hybrid

Targets with a motif in a conserved element (42):
gene03297-v1.0-hybrid, gene13035-v1.0-hybrid, gene12818-v1.0-hybrid, gene14264-v1.0-hybrid, gene14268-v1.0-hybrid, gene09137-v1.0-hybrid, gene14810-v1.0-hybrid, gene18593-v1.0-hybrid, gene31915-v1.0-hybrid, gene23694-v1.0-hybrid, gene24570-v1.0-hybrid, gene01601-v1.0-hybrid, gene00716-v1.0-hybrid, gene12228-v1.0-hybrid, gene09067-v1.0-hybrid, gene31100-v1.0-hybrid, gene01430-v1.0-hybrid, gene09872-v1.0-hybrid, gene13306-v1.0-hybrid, gene22711-v1.0-hybrid, gene03954-v1.0-hybrid, gene17619-v1.0-hybrid, gene04204-v1.0-hybrid, gene07619-v1.0-hybrid, gene30422-v1.0-hybrid,
gene14002-v1.0-hybrid, gene30964-v1.0-hybrid, gene03610-v1.0-hybrid, gene25906-v1.0-hybrid, gene17010-v1.0-hybrid, gene01257-v1.0-hybrid, gene31889-v1.0-hybrid, gene05891-v1.0-hybrid, gene29405-v1.0-hybrid, gene08057-v1.0-hybrid, gene05420-v1.0-hybrid, gene14687-v1.0-hybrid, gene14635-v1.0-hybrid, gene10946-v1.0-hybrid, gene16519-v1.0-hybrid, gene28086-v1.0-hybrid, gene08554-v1.0-hybrid
